Coenzyme F0 biosynthesis in Streptomyces scopuliridis RB72

Class: Cofactor biosynthesis. Proteins placed by automatic annotation (unreviewed entries).

Member: 5-amino-6-(D-ribitylamino)uracil--L-tyrosine 4-hydroxyphenyl transferase (EC 2.5.1.147); 7,8-didemethyl-8-hydroxy-5-deazariboflavin synthase (EC 4.3.1.32). Genes: fbiC (Y717_20670, A0A2T7TDN0)
  5-amino-6-(D-ribitylamino)uracil + L-tyrosine + S-adenosyl-L-methionine = 5-amino-5-(4-hydroxybenzyl)-6-(D-ribitylimino)-5,6-dihydrouracil + 2-iminoacetate + 5'-deoxyadenosine + L-methionine + H(+) [RHEA:55200]
  5-amino-5-(4-hydroxybenzyl)-6-(D-ribitylimino)-5,6-dihydrouracil + S-adenosyl-L-methionine = 7,8-didemethyl-8-hydroxy-5-deazariboflavin + 5'-deoxyadenosine + L-methionine + NH4(+) + H(+) [RHEA:55204]
